# RNA processing > organelle machinery > RNA modification > C-to-U RNA editing > RNA editing factor (MORF)

Organism: Oryza alta
Source: MapMan bin assignment (PLAZA 5.0)

Genes assigned to this bin (13):
GWHGAZTO085574 GWHGAZTO082773 GWHGAZTO046647 GWHGAZTO031270 GWHGAZTO093504 GWHGAZTO096646 GWHGAZTO096632 GWHGAZTO080970 GWHGAZTO033761 GWHGAZTO063153 GWHGAZTO010954 GWHGAZTO052220 GWHGAZTO036675

Identifier: 16.11.3.3.1
Parent bin: RNA processing > organelle machinery > RNA modification > C-to-U RNA editing
